EMBL GEMs Desulfotomaculum thermocisternum DSM 10259, a genome-scale metabolic model of Desulfotomaculum thermocisternum DSM 10259: subsystems with one or two reactions
The model file names no subsystems; reactions are grouped by the subsystem or pathway that their identifiers have in BiGG, VMH, KEGG or MetaCyc, so a group may be only a fragment of its pathway.

Benzoate degradation
- CoA + 3-Oxoadipyl-CoA → Acetyl-CoA + Succinyl-CoA in the cytosol. 3-oxoadipyl-CoA thiolase (EC 2.3.1.174), encoded by WP_027355793.1 or WP_027356668.1.

Urea cycle and metabolism of amino groups
- 4-Aminobutanal + H2O + NADP+ → 4-Aminobutanoate + 2 H+ + NADPH in the cytosol. 4-Aminobutyraldehyde:NAD+ oxidoreductase (EC 1.2.1.3), no gene assigned.

Aminosugars metabolism
- N-Acetyl-D-glucosamine 6-phosphate ⇌ N-Acetyl-D-glucosamine 1-phosphate in the cytosol. Phosphoacetylglucosamine mutase (EC 5.4.2.3), encoded by WP_027356899.1.

Carbohydrate Metabolism
- (S)-2-Acetolactate + H+ → CO2 + R Acetoin in the cytosol. Acetolactate decarboxylase (EC 4.1.1.5), no gene assigned.

Propanoate metabolism
- ATP + CoA + Propionate (n-C3:0) → AMP + Propanoyl-CoA + Diphosphate in the cytosol. Acetyl-CoA synthase (propionate) (EC 6.2.1.17), encoded by WP_027355503.1 or WP_027355650.1 or WP_027357454.1.
- ATP + Bicarbonate + Propanoyl-CoA → ADP + H+ + (S)-Methylmalonyl-CoA + Phosphate in the cytosol. Propionyl-CoA carboxylase (EC 6.4.1.3), encoded by WP_027357590.1 or (WP_027356448.1 and WP_051618021.1).

Alternate Carbon, Butanediol Metabolism
- CoA + NAD+ + R Acetoin → Acetaldehyde + Acetyl-CoA + H+ + NADH in the cytosol. Acetoin dehydrogenase, encoded by WP_027356467.1 and WP_027356657.1 and WP_027356675.1.

Nucleotides
- DAMP + DATP ⇌ 2 DADP in the cytosol. Adenylate kinase (d form), encoded by WP_027357019.1.
- ATP + H+ + Sulfate → Adenosine 5'-phosphosulfate + Diphosphate in the cytosol. Sulfate adenylyltransferase (EC 2.7.7.4), encoded by WP_027356138.1.

Glycerolipid metabolism
- D-Glyceraldehyde + H+ + NADPH → Glycerol + NADP+ in the cytosol. Alcohol dehydrogenase  glycerol  NADP (EC 1.1.1.72), encoded by WP_027357246.1.
- Glycerol → H2O + 3-Hydroxypropanal in the cytosol. Glycerol dehydratase (EC 4.2.1.30), encoded by (WP_027356250.1 and WP_027356251.1 and WP_027356252.1) or (WP_027356250.1 and WP_027356252.1 and WP_034634570.1).

Tryptophan metabolism
- H2O + NAD+ + Indole 3 acetaldehyde → 2 H+ + NADH + Indole 3 acetate in the cytosol. Aldehyde dehydrogenase (indole-3-acetaldehyde, NAD) (EC 1.2.1.3), no gene assigned.
- 2-Oxoglutarate + L-Tryptophan ⇌ L-Glutamate + Indolepyruvate in the cytosol. Tryptophan transaminase (EC 2.6.1.27), encoded by WP_027355923.1 or WP_027356698.1.

Alternate Carbon and Nitrogen source, Amines and Polyamines Metabolism
- Betaine aldehyde + H2O + NADP+ → Glycine betaine + 2 H+ + NADPH in the cytosol. Betaine-aldehyde dehydrogenase (EC 1.2.1.8), no gene assigned.

Other Amino Acid Metabolism
- Choline + NAD+ → Betaine aldehyde + H+ + NADH in the cytosol. Choline dehydrogenase (EC 1.1.1.1), encoded by WP_027357624.1.
- D-Alanine + H2O + O2 → Hydrogen peroxide + Ammonium + Pyruvate in the cytosol. D amino acid oxidase (EC 1.4.3.3), encoded by WP_027355583.1.

cyanophycin metabolism
- 2 H2O + Cyanophycin (multi-Larginyl-poli [L--aspartic acid]) polimer (n+2) → L-Arginine + L-Aspartate + Cyanophycin (multi-Larginyl-poli [L--aspartic acid]) polimer (n) in the cytosol. Cyanophycinase, encoded by WP_027356182.1.
- L-Arginine + L-Aspartate + 2 ATP + Cyanophycin (multi-Larginyl-poli [L--aspartic acid]) polimer (n) → 2 ADP + 2 H+ + 2 Phosphate + Cyanophycin (multi-Larginyl-poli [L--aspartic acid]) polimer (n+2) in the cytosol. Cyanophycin sinthetase, encoded by WP_027356195.1.

Pyrimidine catabolism
- 5,6-dihydrouracil + NADP+ ⇌ H+ + NADPH + Uracil in the cytosol. Dihydrouracil dehydrogenase (NADP) (EC 1.3.1.2), encoded by WP_027357530.1.

Methane metabolism
- Formate + NAD+ → CO2 + NADH in the cytosol. Formate dehydrogenase (EC 1.2.1.2), encoded by WP_027355610.1 and WP_034634734.1.

Wood Ljungadhl Pathway
- CO2 + H+ + Ferredoxin (reduced form 4:2) → Formate + Ferredoxin (oxidized form 4:2) in the cytosol. Formate Dehydrogenase(Ferredoxin dependent), encoded by WP_027355610.1 or WP_084327099.1.
- H+ + 5,10-Methylenetetrahydrofolate + 2 NADH + Ferredoxin (oxidized form 4:2) ⇌ 5-Methyltetrahydrofolate + 2 NAD+ + Ferredoxin (reduced form 4:2) in the cytosol. 5,10-methylenetetrahydrofolate reductase (Ferredoxin) Electron bifurcating, encoded by WP_027357039.1 and WP_027357040.1.

Galactose metabolism
- Alpha-D-Galactose 1-phosphate + H+ + UTP ⇌ Diphosphate + UDPgalactose in the cytosol. Galactose 1 phosphate uridylyltransferase (EC 2.7.7.64), encoded by WP_027355508.1.

Glycine, serine and threonine metabolism
- Glycine + H+ + Lipoylprotein → CO2 + S Aminomethyldihydrolipoylprotein in the cytosol. Glycine-cleavage complex (EC 1.4.4.2), encoded by (WP_027357380.1 and WP_027357381.1) or (WP_027357196.1 and WP_027357199.1 and WP_027357380.1 and WP_027357381.1).
- NAD+ + Dihydrolipoyl carrier protein LarG → H+ + NADH + Lipoyl carrier protein LarG in the cytosol. Dihydrolipoamide dehydrogenase, encoded by WP_027357196.1 and WP_034635442.1.

One carbon pool by folate
- 5,6,7,8-Tetrahydrofolate + S Aminomethyldihydrolipoylprotein → 5,10-Methylenetetrahydrofolate + Ammonium + Dihydrolipolprotein in the cytosol. Glycine cleavage complex (EC 2.1.2.10), encoded by WP_027357383.1.

Nitrite metabolism
- 2 H+ + NADH + Hydroxylamine → H2O + NAD+ + Ammonium in the cytosol. Hydroxylamine reductase (EC 1.7.99.1), encoded by WP_027355797.1.

Tyrosine metabolism
- 2-Hydroxyhepta-2-4-dienedioate ⇌ 2-Oxohept-3-ene-1,7-dioate in the cytosol. 2-hydroxyhepta-2,4-diene-1,7-dioate isomerase, encoded by WP_051617869.1.

Terpenoid backbone biosynthesis
- Hydroxymethylglutaryl CoA → Acetoacetate + Acetyl-CoA in the cytosol. Hydroxymethylglutaryl-CoA lyase (EC 4.1.3.4), encoded by WP_027357592.1 or WP_051618027.1.

Citrate cycle (TCA cycle)
- Isocitrate + NAD+ ⇌ 2-Oxoglutarate + CO2 + NADH in the cytosol. Isocitrate dehydrogenase (NAD) (EC 1.1.1.41), encoded by WP_027356391.1.

Anaplerotic Pathway
- Menaquinol 8 + 2 Pyruvate + Dihydrolipoyl carrier protein LarG ⇌ 2 D-Lactate + Menaquinone 8 + Lipoyl carrier protein LarG in the cytosol. Lactate dehydrogenase, encoded by WP_027356659.1 and WP_027357618.1 and WP_034635442.1.

1 2 Propanediol Catabolism
- CoA + NAD+ + Propanal ⇌ H+ + NADH + Propanoyl-CoA in the cytosol. Methylmalonate-semialdehyde dehydrogenase (propanol) (EC 1.2.1.87), encoded by WP_027356260.1.

Sulfur metabolism
- 3 H2O + 3 NADP+ + Methanethiol ⇌ 4 H+ + Methanesulfonate + 3 NADPH in the cytosol. Metanesulfonate reductase  NADPH2 (EC 1.8.2.2), no gene assigned.
- 2 Reduced glutathione + Thiosulfate ⇌ Oxidized glutathione + Hydrogen sulfide + Sulfite in the cytosol. Thiosulfate Reductase (EC 2.8.1.3), no gene assigned.

Nicotinate and nicotinamide metabolism
- H+ + Nicotinate + 5-Phospho-alpha-D-ribose 1-diphosphate → Nicotinate D-ribonucleotide + Diphosphate in the cytosol. NAPRTase (EC 2.4.2.11), encoded by WP_027356681.1.

Purine metabolism
- ATP + IDP → ADP + ITP in the cytosol. Nucleoside diphosphate kinase  ATPIDP (EC 2.7.4.6), encoded by WP_027356272.1.

Biomass and maintenance functions
- ATP + H2O → ADP + H+ + Phosphate in the cytosol. Nucleoside-triphosphatase (ATP) (EC 3.6.4.9), encoded by WP_027355565.1 or WP_027356271.1 or WP_027356475.1.
- ATP + H2O → ADP + H+ + Phosphate in the cytosol. ATP maintenance requirement (EC 3.6.1.15, 3.6.1.3, 3.6.1.5), spontaneous (no gene).

Nitrate Reduction Pathway
- 5 H+ + Nitrite + 2 Ferredoxin (reduced form 4:2) → H2O + 2 Ferredoxin (oxidized form 4:2) + Hydroxylamine in the cytosol. Nitrite Reductase (hydroxylamine forming), no gene assigned.

Nucleotides and nucleic acids
- ATP + 2-(Formamido)-N1-(5-phospho-D-ribosyl)acetamidine → ADP + 5-amino-1-(5-phospho-D-ribosyl)imidazole + H+ + Phosphate in the cytosol. Phosphoribosylaminoimidazole synthetase (EC 6.3.3.1), encoded by WP_027356412.1.

Raffinose Metabolism
- H2O + Raffinose → D-Fructose + Melibiose in the cytosol. Raffinose hydrolyzing enzyme (EC 3.2.1.26), encoded by WP_027355396.1.

Secondary transporters
- H+ [extracellular space] + D-Sorbitol [extracellular space] → H+ [cytosol] + D-Sorbitol [cytosol]. D sorbitol transport in via proton symport, no gene assigned.

Glycogen and sucrose metabolism
- D-Fructose 6-phosphate + UDPglucose → H+ + Sucrose 6-phosphate + UDP in the cytosol. Sucrose phosphate synthase (EC 2.4.1.14), no gene assigned.
- H2O + Sucrose 6-phosphate → Phosphate + Sucrose in the cytosol. Sucrose-phosphate phosphatase (EC 3.1.3.24), no gene assigned.

Alanine, aspartate and glutamate metabolism
- Pyruvate + L-Serine ⇌ L-Alanine + Hydroxypyruvate in the cytosol. Serine-pyruvate aminotransferase (EC 2.6.1.51), encoded by WP_027357445.1.

Oxidoreduction of electron transfer metabolites
- H+ + NADPH + Succinyl-CoA ⇌ CoA + NADP+ + Succinic semialdehyde in the cytosol. Succinyl-coA reductase (NADPH) (EC 1.2.1.76), no gene assigned.

Cofactor and Prosthetic Group Metabolism
- Hydrogen peroxide + Reduced thioredoxin → 2 H2O + Oxidized thioredoxin in the cytosol. Hydrogen peroxide reductase (thioredoxin) (EC 1.11.1.16), encoded by WP_027356661.1 and WP_027357237.1.

ATP-driven transport
- ATP [cytosol] + H2O [cytosol] + L-Threonine [extracellular space] → ADP [cytosol] + H+ [cytosol] + Phosphate [cytosol] + L-Threonine [cytosol]. L-threonine transport via ABC system, encoded by WP_027355588.1 and WP_027355589.1 and WP_027355590.1 and WP_027357012.1 and WP_027357016.1.

Glycine, serine, alanine, and threonine metabolism
- L-Threonine → Acetaldehyde + Glycine in the cytosol. Threonine aldolase (EC 4.1.2.5), encoded by WP_027355891.1.

Aminosugar metabolism
- H2O + UDP-N-acetyl-D-glucosamine → N-Acetyl-D-mannosamine + H+ + UDP in the cytosol. UDP-N-acetyl-D-glucosamine 2-epimerase (Hydrolysis) (EC 5.1.3.7), encoded by WP_027355888.1.

UREA CYCLE
- 2 H+ + H2O + Urea → CO2 + 2 Ammonium in the cytosol. Urease (EC 3.5.1.5), no gene assigned.